LPS core biosynthesis in Marinobacter excellens LAMA 842

Class: Bacterial outer membrane biogenesis. Proteins placed by automatic annotation (unreviewed entries).

Member: lipid IVA 3-deoxy-D-manno-octulosonic acid transferase (EC 2.4.99.12). Genes: J122_2363 (A0A137SAG1)
  lipid IVA (E. coli) + CMP-3-deoxy-beta-D-manno-octulosonate = alpha-Kdo-(2->6)-lipid IVA (E. coli) + CMP + H(+) [RHEA:28066]
Member: 3-deoxy-D-manno-octulosonic acid kinase (EC 2.7.1.166). Genes: kdkA (J122_2375, A0A137SAI5)
  an alpha-Kdo-(2->6)-lipid IVA + ATP = a 4-O-phospho-alpha-Kdo-(2->6)-lipid IVA + ADP + H(+) [RHEA:74271]
